One subsystem of AGORA2 Clostridium saudiense JCC, a genome-scale metabolic model of Clostridium saudiense JCC, version 2.01: 4 reactions and 5 genes.

- Adenine + 5-Phospho-alpha-D-ribose 1-diphosphate → AMP + Diphosphate in the cytosol. Adenine Phosphoribosyltransferase (EC 2.4.2.7, 2.4.2.8), encoded by Clostridium_saudiense_JCC.RAST.CDS.242.
- Guanine + 5-Phospho-alpha-D-ribose 1-diphosphate → GMP + Diphosphate in the cytosol. Guanine Phosphoribosyltransferase (EC 2.4.2.22, 2.4.2.7, 2.4.2.8), encoded by Clostridium_saudiense_JCC.RAST.CDS.69 or Clostridium_saudiense_JCC.RAST.CDS.3256.
- Hypoxanthine + 5-Phospho-alpha-D-ribose 1-diphosphate → IMP + Diphosphate in the cytosol. Hypoxanthine Phosphoribosyltransferase (Hypoxanthine) (EC 2.4.2.8), encoded by Clostridium_saudiense_JCC.RAST.CDS.3256 or Clostridium_saudiense_JCC.RAST.CDS.69.
- 5-Phospho-alpha-D-ribose 1-diphosphate + uracil → Diphosphate + UMP in the cytosol. uracil phosphoribosyltransferase (EC 2.4.2.9), encoded by Clostridium_saudiense_JCC.RAST.CDS.1253 and (Clostridium_saudiense_JCC.RAST.CDS.1253 or Clostridium_saudiense_JCC.RAST.CDS.2231).

Subsystem: Nucleotide salvage pathway